2758443.3 (emmamglass/ProbioticsAndWomensHealth): Fatty acid elongation
Organism: Mixta mediterraneensis
18 reactions and 5 genes.
The model file names no subsystems; reactions are grouped by the subsystem or pathway that their identifiers have in BiGG, VMH, KEGG or MetaCyc, so a group may be only a fragment of its pathway.
Identifiers like pey:EE896_05945 are KEGG genes, often of other species, which seem to stand in for this genome's matching genes.

reaction | equation | compartment | EC | gene rule | PMID
Enoyl-Coa Hydratase (C10:0) | (S)-Hydroxydecanoyl-CoA ⇌ (2E)-Decenoyl-CoA + H2O | cytosol | 4.2.1.17, 4.2.1.74 | pey:EE896_05945 or pva:Pvag_3442 or dex:HWD60_13890 | -
3-Hydroxyacyl-Coa Dehydrogenase (C12:0) | 3-Oxododecanoyl-CoA + NADH + H+ ⇌ (S)-3-Hydroxydodecanoyl-CoA + NAD | cytosol | 1.1.1.211, 1.1.1.35 | pey:EE896_05945 or pva:Pvag_3442 | -
Enoyl-Coa Hydratase (C12:0) | (S)-3-Hydroxydodecanoyl-CoA ⇌ (2E)-Dodecenoyl-CoA + H2O | cytosol | 4.2.1.17, 4.2.1.74 | pey:EE896_05945 or pva:Pvag_3442 or dex:HWD60_13890 | -
3-Hydroxyacyl-Coa Dehydrogenase (C14:0) | 3-Oxotetradecanoyl-CoA + NADH + H+ ⇌ (S)-3-Hydroxytetradecanoyl-CoA + NAD | cytosol | 1.1.1.211, 1.1.1.35 | pey:EE896_05945 or pva:Pvag_3442 | -
Enoyl-Coa Hydratase (C14:0) | (S)-3-Hydroxytetradecanoyl-CoA ⇌ (2E)-Tetradecenoyl-CoA + H2O | cytosol | 4.2.1.17, 4.2.1.74 | pey:EE896_05945 or pva:Pvag_3442 or dex:HWD60_13890 | -
3-Hydroxyacyl-Coa Dehydrogenase (C16:0) | 3-Oxopalmitoyl-CoA + NADH + H+ ⇌ (S)-3-Hydroxyhexadecanoyl-CoA + NAD | cytosol | 1.1.1.211, 1.1.1.35 | pey:EE896_05945 or pva:Pvag_3442 | -
Enoyl-Coa Hydratase (C16:0) | (S)-3-Hydroxyhexadecanoyl-CoA ⇌ (2E)-Hexadecenoyl-CoA + H2O | cytosol | 4.2.1.17, 4.2.1.74 | pey:EE896_05945 or pva:Pvag_3442 or dex:HWD60_13890 | -
3-ketoacyl-CoA thiolase | CoA + 3-Oxododecanoyl-CoA ⇌ Decanoyl-CoA + Acetyl-CoA | cytosol | 2.3.1.16 | pagc:BEE12_01360 or psts:E05_20160 | -
Acetyl-Coa C-Acyltransferase, Putative / 3-Ketoacyl-Coa Thiolase, Putative | Butyryl-CoA + Acetyl-CoA ⇌ CoA + 3-Oxohexanoyl-CoA | cytosol | 2.3.1.16, 2.3.1.9 | pagc:BEE12_01360 or psts:E05_20160 | -
3-Hydroxyacyl-Coa Dehydrogenase (C6:0) | 3-Oxohexanoyl-CoA + NADH + H+ ⇌ NAD + (S)-Hydroxyhexanoyl-CoA | cytosol | 1.1.1.211, 1.1.1.35 | pey:EE896_05945 or pva:Pvag_3442 | -
Enoyl-Coa Hydratase (C6:0) | (S)-Hydroxyhexanoyl-CoA ⇌ (2E)-Hexenoyl-CoA + H2O | cytosol | 4.2.1.-, 4.2.1.17, 4.2.1.74 | pey:EE896_05945 or pva:Pvag_3442 or dex:HWD60_13890 | -
3-ketoacyl-CoA thiolase | CoA + 3-Oxopalmitoyl-CoA ⇌ Myristoyl-CoA + Acetyl-CoA | cytosol | 2.3.1.155, 2.3.1.16 | pagc:BEE12_01360 or psts:E05_20160 | -
Acetyl-Coa C-Acyltransferase, Putative / 3-Ketoacyl-Coa Thiolase, Putative | Hexanoyl-CoA + Acetyl-CoA ⇌ CoA + 3-Oxooctanoyl-CoA | cytosol | 2.3.1.16 | pagc:BEE12_01360 or psts:E05_20160 | -
3-Hydroxyacyl-Coa Dehydrogenase (C8:0) | 3-Oxooctanoyl-CoA + NADH + H+ ⇌ (S)-Hydroxyoctanoyl-CoA + NAD | cytosol | 1.1.1.211, 1.1.1.35 | pey:EE896_05945 or pva:Pvag_3442 | -
Enoyl-Coa Hydratase (C8:0) | (S)-Hydroxyoctanoyl-CoA ⇌ (2E)-Octenoyl-CoA + H2O | cytosol | 4.2.1.17, 4.2.1.74 | pey:EE896_05945 or pva:Pvag_3442 or dex:HWD60_13890 | -
3-ketoacyl-CoA thiolase | CoA + 3-Oxotetradecanoyl-CoA ⇌ Lauroyl-CoA + Acetyl-CoA | cytosol | 2.3.1.16 | pagc:BEE12_01360 or psts:E05_20160 | -
3-ketoacyl-CoA thiolase | 3-Oxodecanoyl-CoA + CoA ⇌ Octanoyl-CoA + Acetyl-CoA | cytosol | 2.3.1.16 | pagc:BEE12_01360 or psts:E05_20160 | -
(3S)-3-Hydroxyacyl-CoA hydro-lyase | (S)-3-Hydroxyacyl-CoA ⇌ trans-2-Enoyl-CoA + H2O | cytosol | 4.2.1.-, 4.2.1.134, 4.2.1.17 | dex:HWD60_13890 | -